Molybdopterin biosynthesis in Clostridioides difficile 630

Class: Cofactor biosynthesis. Proteins placed by automatic annotation (unreviewed entries).

Member: molybdopterin molybdotransferase (EC 2.10.1.1). Genes: CD630_20690 (Q188D6), moeA (CD630_10810, Q18AT6)
  adenylyl-molybdopterin + molybdate = Mo-molybdopterin + AMP + H(+) [RHEA:35047]
Member: GTP 3',8-cyclase (EC 4.1.99.22). Genes: moaA (CD630_17130, Q186S0)
  GTP + AH2 + S-adenosyl-L-methionine = (8S)-3',8-cyclo-7,8-dihydroguanosine 5'-triphosphate + 5'-deoxyadenosine + L-methionine + A + H(+) [RHEA:49576]
Member: cyclic pyranopterin monophosphate synthase (EC 4.6.1.17). Genes: moaC (CD630_17140, Q186S3)
  (8S)-3',8-cyclo-7,8-dihydroguanosine 5'-triphosphate = cyclic pyranopterin phosphate + diphosphate [RHEA:49580]
Other members. Genes: moaB (CD630_17120, Q186S1)
